Myo-inositol degradation into D-glucuronate in Asparagus officinalis

Class: Polyol metabolism. Proteins placed by automatic annotation (unreviewed entries).

Sub-pathway: D-glucuronate from myo-inositol
Step 1 of 1: inositol oxygenase (EC 1.13.99.1). Genes: A4U43_C05F29540 (A0A5P1EZX2), A4U43_C01F20760 (A0A5P1FTE1)
  myo-inositol + O2 = D-glucuronate + H2O + H(+) [RHEA:23696]
